Alanine, aspartate and glutamate metabolism - Heterocephalus glaber (naked mole-rat)
KEGG pathway hgl00250
Organism: Heterocephalus glaber (naked mole-rat) (Eukaryotes > Animals > Mammals > Rodents)
Genes are placed on KEGG's reference pathway by orthology. The organism may not use every step.
Class: Metabolism > Amino acid metabolism

GABA (gamma-Aminobutyrate) shunt (module M00027, complete in this genome):
1) L-Glutamate => 4-Aminobutanoate. L-Glutamate <=> 4-Aminobutanoate + CO2 (R00261, EC 4.1.1.15). Catalysed by glutamate decarboxylase: Gad1 (101725846), Gad2 (101698166), 101716322.
2) 4-Aminobutanoate <=> Succinate semialdehyde. 4-Aminobutanoate + 2-Oxoglutarate <=> Succinate semialdehyde + L-Glutamate (R01648, EC 2.6.1.19). Catalysed by 4-aminobutyrate aminotransferase / (S)-3-amino-2-methylpropionate transaminase: Abat (101712584).
3) Succinate semialdehyde => Succinate. Succinate semialdehyde + NAD+ + H2O <=> Succinate + NADH + H+ (R00713, EC 1.2.1.24). Catalysed by succinate-semialdehyde dehydrogenase: Aldh5a1 (101723101).

Further reactions:
- L-Glutamate <=> Ammonia + 2-Oxoglutarate. L-Glutamate + NAD+ + H2O <=> 2-Oxoglutarate + Ammonia + NADH + H+ (R00243, EC 1.4.1.3). Catalysed by glutamate dehydrogenase (NAD(P)+): Glud1 (101699446).
- L-Glutamate <=> Ammonia + 2-Oxoglutarate. L-Glutamate + NADP+ + H2O <=> 2-Oxoglutarate + Ammonia + NADPH + H+ (R00248, EC 1.4.1.3). Catalysed by glutamate dehydrogenase (NAD(P)+): Glud1.
- L-Glutamate => L-Glutamine. ATP + L-Glutamate + Ammonia <=> ADP + Orthophosphate + L-Glutamine (R00253, EC 6.3.1.2). Catalysed by glutamine synthetase: 101696542, Glul (101703275).
- L-Glutamine => Ammonia + L-Glutamate. L-Glutamine + H2O <=> L-Glutamate + Ammonia (R00256, EC 3.5.1.2, 6.3.5.5). Catalysed by glutaminase: Gls2 (101705236), Gls (101719951); carbamoyl-phosphate synthase / aspartate carbamoyltransferase / dihydroorotase: Cad (101710382).
- Ammonia => Carbamoyl phosphate. 2 ATP + Ammonia + CO2 + H2O <=> 2 ADP + Orthophosphate + Carbamoyl phosphate (R00149, EC 6.3.4.16). Catalysed by carbamoyl-phosphate synthase (ammonia): Cps1 (101696508).
- L-Glutamine => Carbamoyl phosphate. 2 ATP + L-Glutamine + HCO3- + H2O <=> 2 ADP + Orthophosphate + L-Glutamate + Carbamoyl phosphate (R00575, EC 6.3.5.5). Catalysed by carbamoyl-phosphate synthase / aspartate carbamoyltransferase / dihydroorotase: Cad.
- 2-Oxoglutaramate => 2-Oxoglutarate. 2-Oxoglutaramate + H2O <=> 2-Oxoglutarate + Ammonia (R00269, EC 3.5.1.3). Catalysed by omega-amidase: Nit2 (101713989).
- L-Glutamine => D-Glucosamine 6-phosphate. L-Glutamine + D-Fructose 6-phosphate <=> L-Glutamate + D-Glucosamine 6-phosphate (R00768, EC 2.6.1.16). Catalysed by glutamine---fructose-6-phosphate transaminase (isomerizing): Gfpt2 (101710677), Gfpt1 (101700913).
- L-Glutamine => 5-Phosphoribosylamine. 5-Phosphoribosylamine + Diphosphate + L-Glutamate <=> L-Glutamine + 5-Phospho-alpha-D-ribose 1-diphosphate + H2O (R01072, EC 2.4.2.14). Catalysed by amidophosphoribosyltransferase: Ppat (101720775).
- (S)-1-Pyrroline-5-carboxylate <=> L-Glutamate. (S)-1-Pyrroline-5-carboxylate + NAD+ + 2 H2O <=> L-Glutamate + NADH + H+ (R00707, EC 1.2.1.88). Catalysed by 1-pyrroline-5-carboxylate dehydrogenase: Aldh4a1 (101697983).
- (S)-1-Pyrroline-5-carboxylate <=> L-Glutamate. (S)-1-Pyrroline-5-carboxylate + NADP+ + 2 H2O <=> L-Glutamate + NADPH + H+ (R00708, EC 1.2.1.88). Catalysed by 1-pyrroline-5-carboxylate dehydrogenase: Aldh4a1.
- Citrate => beta-Citryl-L-glutamate. ATP + Citrate + L-Glutamate <=> ADP + Orthophosphate + beta-Citryl-L-glutamate (R10677, EC 6.3.1.17). Catalysed by beta-citrylglutamate/N-acetylaspartylglutamate synthase: Rimklb (101706744).
- L-Alanine <=> Pyruvate. L-Alanine + 2-Oxoglutarate <=> Pyruvate + L-Glutamate (R00258, EC 2.6.1.2). Catalysed by alanine transaminase: Gpt (101713635), Gpt2 (101699130).
- L-Alanine => Pyruvate. L-Alanine + Glyoxylate <=> Pyruvate + Glycine (R00369, EC 2.6.1.44). Catalysed by alanine-glyoxylate transaminase / (R)-3-amino-2-methylpropionate-pyruvate transaminase: Agxt2 (101714498); alanine-glyoxylate transaminase / serine-glyoxylate transaminase / serine-pyruvate transaminase: Agxt (101709143).
- 2-Oxosuccinamate => Oxaloacetate. 2-Oxosuccinamate + H2O <=> Oxaloacetate + Ammonia (R00348, EC 3.5.1.3). Catalysed by omega-amidase: Nit2.
- L-Aspartate <=> Oxaloacetate. L-Aspartate + 2-Oxoglutarate <=> Oxaloacetate + L-Glutamate (R00355, EC 2.6.1.1). Catalysed by aspartate aminotransferase, cytoplasmic: Got1 (101713030), Got1l1 (101721522); aspartate aminotransferase, mitochondrial: Got2 (101712695).
- L-Aspartate => Oxaloacetate. L-Aspartate + H2O + Oxygen <=> Oxaloacetate + Ammonia + Hydrogen peroxide (R00357, EC 1.4.3.2). Catalysed by L-amino-acid oxidase: Il4i1 (101710424).
- D-Aspartate => Oxaloacetate. D-Aspartate + H2O + Oxygen <=> Oxaloacetate + Ammonia + Hydrogen peroxide (R00359, EC 1.4.3.1). Catalysed by D-aspartate oxidase: Ddo (101707243).
- L-Asparagine => L-Aspartate. L-Asparagine + H2O <=> L-Aspartate + Ammonia (R00485, EC 3.5.1.1). Catalysed by L-asparaginase / beta-aspartyl-peptidase: Asrgl1 (101713972).
- L-Aspartate => N-Acetyl-L-aspartate. Acetyl-CoA + L-Aspartate <=> CoA + N-Acetyl-L-aspartate (R00487, EC 2.3.1.17). Catalysed by aspartate N-acetyltransferase: Aspnat (101707458).
- N-Acetyl-L-aspartate => L-Aspartate. N-Acetyl-L-aspartate + H2O <=> Acetate + L-Aspartate (R00488, EC 3.5.1.15). Catalysed by aspartoacylase: Aspa (101719646).
- L-Aspartate <=> L-Asparagine. ATP + L-Aspartate + L-Glutamine + H2O <=> AMP + Diphosphate + L-Asparagine + L-Glutamate (R00578, EC 6.3.5.4). Catalysed by asparagine synthase (glutamine-hydrolysing): Asns (101704060).
- L-Aspartate => N6-(1,2-Dicarboxyethyl)-AMP. GTP + IMP + L-Aspartate <=> GDP + Orthophosphate + N6-(1,2-Dicarboxyethyl)-AMP (R01135, EC 6.3.4.4). Catalysed by adenylosuccinate synthase: Adss1 (101702121), Adss2 (101697507).
- N6-(1,2-Dicarboxyethyl)-AMP => Fumarate. N6-(1,2-Dicarboxyethyl)-AMP <=> Fumarate + AMP (R01083, EC 4.3.2.2). Catalysed by adenylosuccinate lyase: Adsl (101719217).
- L-Aspartate => N-Carbamoyl-L-aspartate. Carbamoyl phosphate + L-Aspartate <=> Orthophosphate + N-Carbamoyl-L-aspartate (R01397, EC 2.1.3.2). Catalysed by carbamoyl-phosphate synthase / aspartate carbamoyltransferase / dihydroorotase: Cad.
- L-Aspartate => N-(L-Arginino)succinate. ATP + L-Citrulline + L-Aspartate <=> AMP + Diphosphate + N-(L-Arginino)succinate (R01954, EC 6.3.4.5). Catalysed by argininosuccinate synthase: Ass1 (101696499).
- N-(L-Arginino)succinate => Fumarate. N-(L-Arginino)succinate <=> Fumarate + L-Arginine (R01086, EC 4.3.2.1). Catalysed by argininosuccinate lyase: Asl (101709923).
- N-Acetyl-L-aspartate => N-Acetylaspartylglutamate. ATP + N-Acetyl-L-aspartate + L-Glutamate <=> ADP + Orthophosphate + N-Acetylaspartylglutamate (R10678, EC 6.3.2.41, 6.3.2.42). Catalysed by beta-citrylglutamate/N-acetylaspartylglutamate synthase: Rimklb; N-acetylaspartylglutamate/N-acetylaspartylglutamylglutamate synthase: Rimkla (101721728).
- N-Acetylaspartylglutamate => N-Acetyl-L-aspartate. N-Acetylaspartylglutamate + H2O <=> N-Acetyl-L-aspartate + L-Glutamate (R10687, EC 3.4.17.21). Catalysed by glutamate carboxypeptidase II (folate hydrolase 1): Folh1 (101725016).
- N-Acetylaspartylglutamate => N-Acetylaspartylglutamylglutamate. ATP + N-Acetylaspartylglutamate + L-Glutamate <=> ADP + Orthophosphate + N-Acetylaspartylglutamylglutamate (R10693, EC 6.3.2.42). Catalysed by N-acetylaspartylglutamate/N-acetylaspartylglutamylglutamate synthase: Rimkla.
- N-Acetylaspartylglutamylglutamate => N-Acetylaspartylglutamate. N-Acetylaspartylglutamylglutamate + H2O <=> N-Acetylaspartylglutamate + L-Glutamate (R10688, EC 3.4.17.21). Catalysed by glutamate carboxypeptidase II (folate hydrolase 1): Folh1.

Compounds on the reference map, across all species:
Ammonia; Pyruvate; L-Glutamate; 2-Oxoglutarate; Oxaloacetate; L-Alanine; Succinate; L-Aspartate; L-Glutamine; Fumarate; L-Asparagine; Citrate; Carbamoyl phosphate; Succinate semialdehyde; 4-Aminobutanoate; D-Glucosamine 6-phosphate; D-Aspartate; N-Carbamoyl-L-aspartate; 2-Oxoglutaramate; N-Acetyl-L-aspartate; 2-Oxosuccinamate; 5-Phosphoribosylamine; N-(L-Arginino)succinate; N6-(1,2-Dicarboxyethyl)-AMP; (S)-1-Pyrroline-5-carboxylate; N-Acetylaspartylglutamate; beta-Citryl-L-glutamate; N-Acetylaspartylglutamylglutamate

Modules complete in this genome:
- GABA (gamma-Aminobutyrate) shunt (M00027)

Related pathways:
- Glycolysis / Gluconeogenesis; Citrate cycle (TCA cycle); Arginine biosynthesis; Purine metabolism; Pyrimidine metabolism; Glycine, serine and threonine metabolism; Arginine and proline metabolism; Histidine metabolism; beta-Alanine metabolism; D-Amino acid metabolism; Glutathione metabolism; Amino sugar and nucleotide sugar metabolism; Pyruvate metabolism; Glyoxylate and dicarboxylate metabolism; Butanoate metabolism; Nicotinate and nicotinamide metabolism; Pantothenate and CoA biosynthesis; Porphyrin metabolism; Nitrogen metabolism
